A KEGG organism pathway
Organism: Torulaspora delbrueckii (Eukaryotes > Fungi > Ascomycetes > Saccharomycetes)
The steps and any description are KEGG's general ones. This genome's genes are matched to them by orthology.

Reactions:
2-Aminoethylphosphonate => CMP-2-aminoethylphosphonate. CTP + 2-Aminoethylphosphonate <=> Diphosphate + CMP-2-aminoethylphosphonate (R04247, EC 2.7.7.14). Catalysed by ethanolamine-phosphate cytidylyltransferase: TDEL0D03070 (TDEL_0D03070).
N-Trimethyl-2-aminoethylphosphonate => CMP-N-trimethyl-2-aminoethylphosphonate. CTP + N-Trimethyl-2-aminoethylphosphonate <=> Diphosphate + CMP-N-trimethyl-2-aminoethylphosphonate (R02590, EC 2.7.7.15). Catalysed by choline-phosphate cytidylyltransferase: TDEL0E04920 (TDEL_0E04920).
CMP-N-trimethyl-2-aminoethylphosphonate => Diacylglyceryl-N-trimethyl-2-aminoethylphosphonate. CMP-N-trimethyl-2-aminoethylphosphonate + 1,2-Diacyl-sn-glycerol <=> CMP + Diacylglyceryl-N-trimethyl-2-aminoethylphosphonate (R04922, EC 2.7.8.2). Catalysed by diacylglycerol cholinephosphotransferase: TDEL0B05000 (TDEL_0B05000).

This pathway is Phosphonate and phosphinate metabolism - Torulaspora delbrueckii.
KEGG pathway tdl00440
Class: Metabolism > Metabolism of other amino acids

Natural products containing carbon-phosphorous bonds, so-called C-P compounds, are derivatives of phosphonate and phosphinate with substitution of alkyl group for hydrogen of phosphorus-hydrogen bonds. C-P compounds have been found in many organisms, but only protists and bacteria, mostly Actinobacteria, have biosynthetic capacity. A common reaction in the biosynthetic pathway is C-P bond forming reaction from phosphoenolpyruvate (PEP) to phosphonopyruvate (PnPy) catalyzed by PEP phosphomutase. 2-Aminoethylphosphonate (AEP) is the most abundant C-P compound in the natural world. AEP derivatives include phosphonoprotein, phosphonoglycan, and phosphonolipid. Other known C-P compounds are bioactive substances used in medicine (antibiotics) and agriculture (herbicide) such as fosfomycin, FR-33289, rhizocticin, and bialaphos.
